Secondary metabolism

Organism: Brassica rapa
Source: Plant Reactome R-BRA-2744344; GO: secondary metabolite biosynthetic process (GO:0044550)

Inferred computationally, by protein orthology, from the curated rice pathway; names of forms and residue numbers follow that pathway's proteins.

Parent pathway: Metabolism and regulation
Sub-pathways:
- 13-LOX and 13-HPL pathway
- Anthocyanin biosynthesis (delphinidin 3-O-glucoside)
- Anthocyanin biosynthesis (pelargonidin 3-O-glucoside, cyanidin 3-O-glucoside)
- Carotenoid biosynthesis
- Coumarin biosynthesis (via 2-coumarate)
- Divinyl ether biosynthesis II (13-LOX)
- Ent-kaurene biosynthesis
- Flavonoid biosynthesis
- Galactosylcyclitol biosynthesis
- Geranylgeranyldiphosphate biosynthesis II (plastidic)
- Hydroxycinnamic acid serotonin amides biosynthesis
- Kievitone biosynthesis
- Leucodelphinidin biosynthesis
- Leucopelargonidin and leucocyanidin biosynthesis
- Linear furanocoumarin biosynthesis
- Lycopene catabolism
- Maackiain biosynthesis
- Medicarpin biosynthesis
- Mevalonate pathway
- Momilactone biosynthesis
- Monoterpene biosynthesis
- Myo-inositol biosynthesis
- Oleoresin monoterpene volatiles biosynthesis
- Oleoresin sesquiterpene volatiles biosynthesis
- Oryzalexin A-F biosynthesis
- Oryzalexin S biosynthesis
- Oryzalide A biosynthesis
- Phaseic acid biosynthesis
- Phenylpropanoid biosynthesis, initial reactions
- Phenylpropanoid biosynthesis
- Phytic acid biosynthesis
- Phytocassane biosynthesis
- Phytyl-PP biosynthesis
- Polyisoprenoid biosynthesis
- Salicylate biosynthesis
- Secologanin and strictosidine biosynthesis
- Sterol biosynthesis
- Suberin biosynthesis
- Tricin biosynthesis
- UDP-N-acetylgalactosamine biosynthesis
- Wighteone and luteone biosynthesis

Participating genes (sub-pathways included) (150): A01p000890.1_BraROA, A01p002700.1_BraROA, A01p004120.1_BraROA, A01p004540.1_BraROA, A01p004860.1_BraROA, A01p006440.1_BraROA, A01p009700.1_BraROA, A01p011910.1_BraROA, A01p013220.1_BraROA, A01p015050.1_BraROA, A01p022290.1_BraROA, A01p023320.1_BraROA, A01p023880.1_BraROA, A01p025660.1_BraROA, A01p025670.1_BraROA, A01p039540.1_BraROA, A01p048080.1_BraROA, A01p048100.1_BraROA, A01p058930.1_BraROA, A02g506890.1_BraROA, A02g512140.1_BraROA, A02p003890.1_BraROA, A02p006920.1_BraROA, A02p007740.1_BraROA, A02p018860.1_BraROA, A02p025830.1_BraROA, A02p027410.1_BraROA, A02p027590.1_BraROA, A02p027870.1_BraROA, A02p028970.1_BraROA, A02p031640.1_BraROA, A02p041970.1_BraROA, A02p045370.1_BraROA, A02p052600.1_BraROA, A03g500900.1_BraROA, A03g501030.1_BraROA, A03g504120.1_BraROA, A03p008180.1_BraROA, A03p008450.1_BraROA, A03p008950.1_BraROA, A03p017590.1_BraROA, A03p017600.1_BraROA, A03p023700.1_BraROA, A03p023860.1_BraROA, A03p032410.1_BraROA, A03p034930.1_BraROA, A03p035000.1_BraROA, A03p043760.1_BraROA, A03p048380.1_BraROA, A03p051630.1_BraROA, A03p055470.1_BraROA, A03p067670.1_BraROA, A03p068570.1_BraROA, A03p068880.1_BraROA, A03p070170.1_BraROA, A04g501440.1_BraROA, A04g506230.1_BraROA, A04p002680.1_BraROA, A04p006740.1_BraROA, A04p007660.1_BraROA, A04p008110.1_BraROA, A04p017950.1_BraROA, A04p020880.1_BraROA, A04p021020.1_BraROA, A04p021780.1_BraROA, A04p022170.1_BraROA, A04p028650.1_BraROA, A04p028660.1_BraROA, A04p033940.1_BraROA, A04p036980.1_BraROA, A05g510240.1_BraROA, A05g510310.1_BraROA, A05p003140.1_BraROA, A05p003380.1_BraROA, A05p010420.1_BraROA, A05p022780.1_BraROA, A05p024010.1_BraROA, A05p036980.1_BraROA, A05p039570.1_BraROA, A05p039780.1_BraROA, A05p049040.1_BraROA, A05p052600.1_BraROA, A06g502650.1_BraROA, A06p013500.1_BraROA, A06p014450.1_BraROA, A06p016390.1_BraROA, A06p017200.1_BraROA, A06p017780.1_BraROA, A06p018060.1_BraROA, A06p040900.1_BraROA, A06p041450.1_BraROA, A06p047510.1_BraROA, A06p049250.1_BraROA, A06p053460.1_BraROA, A06p055520.1_BraROA, A06p057700.1_BraROA, A07p000320.1_BraROA, A07p000500.1_BraROA, A07p000520.1_BraROA, A07p004870.1_BraROA, A07p020070.1_BraROA, A07p021480.1_BraROA, A07p022470.1_BraROA, A07p027360.1_BraROA, A07p027530.1_BraROA, A07p032670.1_BraROA, A07p039940.1_BraROA, A07p047340.1_BraROA, A07p047490.1_BraROA, A07p047500.1_BraROA, A07p048700.1_BraROA, A07p049220.1_BraROA, A07p050190.1_BraROA, A07p050760.1_BraROA, A07p051560.1_BraROA, A07p051880.1_BraROA, A08g510310.1_BraROA, A08p003780.1_BraROA, A08p023570.1_BraROA, A08p031690.1_BraROA, A09p002220.1_BraROA, A09p004500.1_BraROA, A09p005540.1_BraROA, A09p010520.1_BraROA, A09p014310.1_BraROA, A09p014350.1_BraROA, A09p025280.1_BraROA, A09p027260.1_BraROA, A09p032260.1_BraROA, A09p054840.1_BraROA, A09p056490.1_BraROA, A09p056910.1_BraROA, A09p058880.1_BraROA, A09p059970.1_BraROA, A09p064980.1_BraROA, A09p069110.1_BraROA, A09p069410.1_BraROA, A09p069420.1_BraROA, A09p071310.1_BraROA, A09p072610.1_BraROA, A09p074080.1_BraROA, A09p074910.1_BraROA, A10g506290.1_BraROA, A10g506830.1_BraROA, A10p023950.1_BraROA, A10p023960.1_BraROA, A10p025150.1_BraROA, A10p029990.1_BraROA, A10p035750.1_BraROA, A10p039070.1_BraROA